Longevity regulating pathway - multiple species - Choristoneura fumiferana (eastern spruce budworm)
KEGG pathway cfum04213
Organism: Choristoneura fumiferana (eastern spruce budworm) (Eukaryotes > Animals > Insects > Lepidoptera)
Genes are placed on KEGG's reference pathway by orthology. The organism may not use every step.
Only part of this genome's gene assignments is listed here.
Class: Organismal Systems > Aging

[Interactions and regulation (reference wiring, genes placed by orthology)]
  Key: -> activation, -| inhibition, => induced expression, =| repressed expression, --- binding, -+- dissociation, ..> indirect effect, -/- lost interaction, ... state change.
  InR/141437566 [INSR] -> chico
  chico -> Pi3K92E/Pi3K21B
  Pi3K92E/Pi3K21B -> Phosphatidylinositol-3,4,5-trisphosphate
  Ras85D -> Pi3K92E/Pi3K21B
  rut group (rut, Ac76E, Ac3, Ac13E, 141437812 [ADCY5], 141431194 [ADCY8]) -> 3',5'-Cyclic AMP
  3',5'-Cyclic AMP -> Pka-C1
  Pka-C1 -| foxo (phosphorylation)
  foxo => Sod2; Cat/141433656 [katE]; Atg5
  foxo => 141434844 [CRYAB]/141434847 [CRYAB]/141437721 [CRYAB]
  Thor => Sod2; 141434844 [CRYAB]/141434847 [CRYAB]/141437721 [CRYAB]
  InR/141437566 [INSR] -> Pi3K92E
  chico -> Pi3K92E
  Pi3K92E -> Phosphatidylinositol-3,4,5-trisphosphate
  S6k -| fkh
  fkh => Sod2; Cat/141433656 [katE]
  Ras85D -> 141437845 [adenylate cyclase]
  141437845 [adenylate cyclase] -> 3',5'-Cyclic AMP

[Genes]
  Pi3K92E (141428307): phosphatidylinositol-4,5-bisphosphate 3-kinase catalytic subunit alpha/beta/delta [K00922; EC 2.7.1.153]
  141437845: adenylate cyclase [K01768; EC 4.6.1.1]
  Pi3K21B (141432089): phosphoinositide-3-kinase regulatory subunit alpha/beta/delta [K02649]
  141445348: ATP-dependent Clp protease ATP-binding subunit ClpB [K03695]
  141433656: catalase-like [K03781; EC 1.11.1.6]
  Cat (141434941): catalase [K03781; EC 1.11.1.6]
  Pka-C1 (141436233): protein kinase A [K04345; EC 2.7.11.11]
  141437566: insulin receptor [K04527; EC 2.7.10.1]
  InR (141438385): insulin receptor [K04527; EC 2.7.10.1]
  Sod2 (141441059): superoxide dismutase, Fe-Mn family [K04564; EC 1.15.1.1]
  S6k (141428181): ribosomal protein S6 kinase beta [K04688; EC 2.7.11.1]
  HDAC1 (141430639): histone deacetylase 1/2 [K06067; EC 3.5.1.98]
  AMPKalpha (141431269): 5'-AMP-activated protein kinase, catalytic alpha subunit [K07198; EC 2.7.11.31]
  alc (141431844): 5'-AMP-activated protein kinase, regulatory beta subunit [K07199]
  141426670: 5'-AMP-activated protein kinase, regulatory gamma subunit [K07200]
  Ras85D (141439929): GTPase KRas [K07827]
  fkh (141432790): forkhead box protein A2, hepatocyte nuclear factor 3-beta [K08035]
  rut (141428062): adenylate cyclase 1 [K08041; EC 4.6.1.1]
  Ac76E (141430687): adenylate cyclase 2 [K08042; EC 4.6.1.1]
  Ac3 (141426099): adenylate cyclase 3 [K08043; EC 4.6.1.1]
  141437812: adenylate cyclase 5 [K08045; EC 4.6.1.1]
  141431194: adenylate cyclase 8 [K08048; EC 4.6.1.1]
  Ac13E (141442199): adenylate cyclase 9 [K08049; EC 4.6.1.1]
  Atg5 (141438399): autophagy-related protein 5 [K08339]
  foxo (141427445): forkhead box protein O3 [K09408]
  141434844: protein lethal(2)essential for life-like [K09542]
  141434847: uncharacterized protein [K09542]
  141437721: protein lethal(2)essential for life-like [K09542]
  chico (141440728): insulin receptor substrate 1 [K16172]
  Thor (141441376): eukaryotic translation initiation factor 4E binding protein 2 [K18644]
